MapMan bin: Cytoskeleton organisation > actin and tubulin folding > post-CCT Tubulin folding pathway > tubulin folding cofactor (ARL2)
Species: Vanilla planifolia
Database: MapMan bin assignment (PLAZA 5.0)
Identifier: 20.3.3.2
Parent bin: Cytoskeleton organisation > actin and tubulin folding > post-CCT Tubulin folding pathway

Genes assigned to this bin (1):
- HPP92_027717
